A KEGG organism pathway
Organism: Streptococcus pseudoporcinus (Prokaryotes > Bacteria > Bacilli > Streptococcus)
Genes are placed on KEGG's reference pathway by orthology. The organism may not use every step.

Reactions
D-Fructose 6-phosphate <=> D-Mannose 6-phosphate. D-Mannose 6-phosphate <=> D-Fructose 6-phosphate (R00772, EC 5.3.1.8). Catalysed by mannose-6-phosphate isomerase: pmi (NCTC13786_01505).
D-Fructose => D-Fructose 6-phosphate. ATP + D-Fructose <=> ADP + D-Fructose 6-phosphate (R00760, EC 2.7.1.4). Catalysed by fructokinase: gmuE (NCTC13786_01504).
D-Fructose 6-phosphate => D-Fructose 1,6-bisphosphate. ATP + D-Fructose 6-phosphate <=> ADP + D-Fructose 1,6-bisphosphate (R00756, EC 2.7.1.11). Catalysed by 6-phosphofructokinase 1: pfkA (NCTC13786_00309).
D-Fructose 1,6-bisphosphate => D-Fructose 6-phosphate. D-Fructose 1,6-bisphosphate + H2O <=> D-Fructose 6-phosphate + Orthophosphate (R00762, EC 3.1.3.11). Catalysed by fructose-1,6-bisphosphatase III: fbp (NCTC13786_01931).
D-Fructose 1,6-bisphosphate <=> D-Glyceraldehyde 3-phosphate. D-Fructose 1,6-bisphosphate <=> Glycerone phosphate + D-Glyceraldehyde 3-phosphate (R01068, EC 4.1.2.13). Catalysed by fructose-bisphosphate aldolase, class II: fba_1 (NCTC13786_00837), fba_2 (NCTC13786_01005).
D-Glyceraldehyde 3-phosphate <=> Glycerone phosphate (R01015, EC 5.3.1.1). Catalysed by triosephosphate isomerase (TIM): NCTC13786_01004, tpiA (NCTC13786_01916).
D-Fructose 1-phosphate <=> Glycerone phosphate + D-Glyceraldehyde (R02568, EC 4.1.2.13). Catalysed by fructose-bisphosphate aldolase, class II: fba_1, fba_2.
D-Fructose 1-phosphate => D-Fructose 1,6-bisphosphate. ATP + D-Fructose 1-phosphate <=> ADP + D-Fructose 1,6-bisphosphate (R13203, EC 2.7.1.56). Catalysed by 1-phosphofructokinase: fruK (NCTC13786_02061).
D-Fructose => D-Fructose 1-phosphate. Protein N(pi)-phospho-L-histidine + D-Fructose <=> Protein histidine + D-Fructose 1-phosphate (R03232, EC 2.7.1.202). Catalysed by fructose PTS system EIIBC or EIIC component: fruA (NCTC13786_02062).
D-Mannose => D-Mannose 6-phosphate. Protein N(pi)-phospho-L-histidine + D-Mannose <=> Protein histidine + D-Mannose 6-phosphate (R02630, EC 2.7.1.191). Catalysed by mannose PTS system EIIA component: manX_2 (NCTC13786_01955); mannose PTS system EIIAB component: manX_1 (NCTC13786_01556); mannose PTS system EIIC component: manM (NCTC13786_01555), manY (NCTC13786_01953); mannose PTS system EIID component: manD (NCTC13786_01554), manZ (NCTC13786_01954).
D-Sorbitol => Sorbitol 6-phosphate. Protein N(pi)-phospho-L-histidine + D-Sorbitol <=> Protein histidine + Sorbitol 6-phosphate (R05820, EC 2.7.1.198). Catalysed by glucitol/sorbitol PTS system EIIA component: NCTC13786_01351; glucitol/sorbitol PTS system EIIB component: srlE (NCTC13786_01350); glucitol/sorbitol PTS system EIIC component: srlA (NCTC13786_01349).
Sorbitol 6-phosphate <=> D-Fructose 6-phosphate. Sorbitol 6-phosphate + NAD+ <=> D-Fructose 6-phosphate + NADH + H+ (R07133, EC 1.1.1.140). Catalysed by sorbitol-6-phosphate 2-dehydrogenase: sorD (NCTC13786_01346).
D-Mannitol 1-phosphate <=> D-Fructose 6-phosphate. D-Mannitol 1-phosphate + NAD+ <=> D-Fructose 6-phosphate + NADH + H+ (R00758, EC 1.1.1.17). Catalysed by mannitol-1-phosphate 5-dehydrogenase: mtlD (NCTC13786_00302).
Mannitol => D-Mannitol 1-phosphate. Protein N(pi)-phospho-L-histidine + Mannitol <=> Protein histidine + D-Mannitol 1-phosphate (R02704, EC 2.7.1.197). Catalysed by mannitol PTS system EIIA component: mtlF (NCTC13786_00303); mannitol PTS system EIICBA or EIICB component: mtlA (NCTC13786_00305).

Name of this pathway: Fructose and mannose metabolism - Streptococcus pseudoporcinus
KEGG pathway spsu00051
Class: Metabolism > Carbohydrate metabolism
